One subsystem of EMBL GEMs Streptomyces scabrisporus DSM 41855, a genome-scale metabolic model of Streptomyces scabrisporus DSM 41855: 7 reactions and 16 genes.
The model file names no subsystems; reactions are grouped by the subsystem or pathway that their identifiers have in BiGG, VMH, KEGG or MetaCyc, so a group may be only a fragment of its pathway.

- FAD + Glycerol 3-phosphate => Dihydroxyacetone phosphate + FADH2 in the cytosol. Glycerol-3-phosphate dehydrogenase (FAD) (EC 1.1.99.5), encoded by WP_020549983.1 or WP_020550362.1.
- H+ + NADPH + Succinic semialdehyde <=> Gamma-hydroxybutyrate + NADP+ in the cytosol. Gamma-hydroxybutyrate dehydrogenase (NADPH) (EC 1.1.1.-, 1.1.1.), encoded by WP_020550002.1.
- Butanoyl-CoA <=> Isobutyryl-CoA in the cytosol. Isobutyryl-CoA mutase (EC 5.4.99.13), encoded by WP_020554630.1 and WP_020555427.1.
- Myo-Inositol + NAD+ => H+ + NADH + 2-Inosose in the cytosol. Inositol 2-dehydrogenase (EC 1.1.1.18), encoded by WP_020555067.1 or WP_020556923.1 or WP_079026211.1.
- Acetoacetate + Succinyl-CoA => Acetoacetyl-CoA + Succinate in the cytosol. 3-oxoacid CoA-transferase (Succinyl-CoA: acetoacetate) (EC 2.8.3.5), encoded by WP_020551900.1 or WP_020551901.1 or (WP_020551900.1 and WP_020551901.1) or (WP_020555361.1 and WP_026219222.1).
- Menaquinone 8 [cytosol] + Succinate [cytosol] + 2 H+ [periplasm] => Fumarate [cytosol] + 2 H+ [cytosol] + Menaquinol 8 [cytosol]. Fumarate reductase / succinate dehydrogenase (irreversible) (periplasmic, membrane potential dissipating), encoded by WP_020548628.1 and WP_020548630.1 and WP_079026231.1.
- ATP + Phosphate + Pyruvate => AMP + H+ + Phosphoenolpyruvate + Diphosphate in the cytosol. Pyruvate,phosphate dikinase. (EC 2.7.9.1), encoded by WP_020550068.1.

Genes: WP_020548628.1, WP_020548630.1, WP_079026231.1, WP_020549983.1, WP_020550362.1, WP_020550002.1, WP_020554630.1, WP_020555427.1, WP_020555067.1, WP_020556923.1, WP_079026211.1, WP_020551900.1, WP_020551901.1, WP_020555361.1, WP_026219222.1, WP_020550068.1

Subsystem: Central Metabolism